Cell cycle organisation > organelle division > plastid division > peptidoglycan system > GlcNAc:UDP-N-acetylmuramic acid pentapeptide-PP-undecaprenol formation > enzyme MurG
Oryza alta, MapMan bin assignment (PLAZA 5.0)

Identifier: 13.6.1.8.3.2
Parent bin: Cell cycle organisation > organelle division > plastid division > peptidoglycan system > GlcNAc:UDP-N-acetylmuramic acid pentapeptide-PP-undecaprenol formation

Genes assigned to this bin (2):
- GWHGAZTO003055
- GWHGAZTO003092
